Organism: Brassica rapa
Source: PlantRegMap

Genes with the motif in their promoter (604):
LOC103249164, LOC103827627, LOC103827671, LOC103827682, LOC103827799, LOC103827816, LOC103827865, LOC103828044, LOC103828063, LOC103828073, LOC103828122, LOC103828372, LOC103828410, LOC103828548, LOC103828561, LOC103828644, LOC103828744, LOC103828799, LOC103828887, LOC103828935, LOC103828949, LOC103829063, LOC103829064, LOC103829127, LOC103829218,
LOC103829279, LOC103829566, LOC103829622, LOC103829669, LOC103829742, LOC103829748, LOC103829878, LOC103829898, LOC103830049, LOC103830052, LOC103830065, LOC103830235, LOC103830355, LOC103830494, LOC103830534, LOC103830599, LOC103830677, LOC103830721, LOC103830828, LOC103830928, LOC103831015, LOC103831035, LOC103831192, LOC103831271, LOC103831326,
LOC103831377, LOC103831383, LOC103831589, LOC103831694, LOC103831971, LOC103832170, LOC103832219, LOC103832301, LOC103832310, LOC103832393, LOC103832427, LOC103832429, LOC103832523, LOC103832570, LOC103832651, LOC103832661, LOC103832761, LOC103832902, LOC103832912, LOC103832933, LOC103833043, LOC103833275, LOC103833424, LOC103833695, LOC103833833,
LOC103833854, LOC103833911, LOC103833976, LOC103833989, LOC103833990, LOC103834182, LOC103834300, LOC103834356, LOC103834361, LOC103834382, LOC103834403, LOC103834409, LOC103834443, LOC103834564, LOC103834583, LOC103834603, LOC103834620, LOC103834653, LOC103834743, LOC103834781, LOC103834795, LOC103834900, LOC103834966, LOC103835223, LOC103835299,
LOC103835392, LOC103835474, LOC103835476, LOC103835577, LOC103835711, LOC103835714, LOC103835737, LOC103835854, LOC103835998, LOC103836011, LOC103836016, LOC103836044, LOC103836101, LOC103836148, LOC103836313, LOC103836350, LOC103836436, LOC103836579, LOC103836600, LOC103836629, LOC103836630, LOC103836632, LOC103836853, LOC103836874, LOC103836963,
LOC103837029, LOC103837076, LOC103837334, LOC103837432, LOC103837554, LOC103837755, LOC103837847, LOC103837933, LOC103837956, LOC103838092, LOC103838094, LOC103838496, LOC103838753, LOC103838909, LOC103838993, LOC103839067, LOC103839068, LOC103839092, LOC103839123, LOC103839211, LOC103839249, LOC103839274, LOC103839351, LOC103839442, LOC103839445,
LOC103839586, LOC103839641, LOC103839654, LOC103839694, LOC103839742, LOC103839782, LOC103839809, LOC103839913, LOC103840070, LOC103840084, LOC103840275, LOC103840587, LOC103840841, LOC103841096, LOC103841140, LOC103841233, LOC103841235, LOC103841288, LOC103841434, LOC103841498, LOC103841570, LOC103841619, LOC103841629, LOC103841818, LOC103841819,
LOC103841854, LOC103841918, LOC103841929, LOC103841996, LOC103842015, LOC103842080, LOC103842104, LOC103842152, LOC103842176, LOC103842365, LOC103842439, LOC103842484, LOC103842495, LOC103842522, LOC103842689, LOC103842846, LOC103842934, LOC103843005, LOC103843126, LOC103843426, LOC103843444, LOC103843475, LOC103843491, LOC103843522, LOC103843658,
LOC103843705, LOC103843723, LOC103843751, LOC103843820, LOC103843965, LOC103844115, LOC103844264, LOC103844338, LOC103844459, LOC103844543, LOC103844572, LOC103844586, LOC103844667, LOC103844738, LOC103844790, LOC103844872, LOC103844895, LOC103844983, LOC103845047, LOC103845199, LOC103845262, LOC103845292, LOC103845330, LOC103845348, LOC103845365,
LOC103845418, LOC103845456, LOC103845542, LOC103845546, LOC103845566, LOC103845593, LOC103845594, LOC103845608, LOC103845676, LOC103845804, LOC103845893, LOC103846016, LOC103846072, LOC103846130, LOC103846258, LOC103846282, LOC103846433, LOC103846514, LOC103846680, LOC103846718, LOC103846721, LOC103846756, LOC103846757, LOC103846782, LOC103846846,
LOC103846904, LOC103846914, LOC103846917, LOC103846929, LOC103846955, LOC103847041, LOC103847081, LOC103847086, LOC103847088, LOC103847098, LOC103847186, LOC103847191, LOC103847226, LOC103847366, LOC103847540, LOC103847649, LOC103847693, LOC103848147, LOC103848932, LOC103849136, LOC103849204, LOC103849292, LOC103849491, LOC103849551, LOC103849662,
LOC103849663, LOC103849745, LOC103849753, LOC103849754, LOC103849768, LOC103849769, LOC103849927, LOC103850318, LOC103850473, LOC103850486, LOC103850510, LOC103850549, LOC103850646, LOC103850695, LOC103850713, LOC103850974, LOC103851096, LOC103851194, LOC103851278, LOC103851280, LOC103851370, LOC103851433, LOC103851530, LOC103851552, LOC103851606,
LOC103851664, LOC103851678, LOC103851856, LOC103852142, LOC103852293, LOC103852355, LOC103852509, LOC103852516, LOC103852725, LOC103852754, LOC103852847, LOC103852871, LOC103852876, LOC103852877, LOC103852879, LOC103853035, LOC103853043, LOC103853074, LOC103853297, LOC103853378, LOC103853428, LOC103853538, LOC103853573, LOC103853574, LOC103853607,
LOC103853615, LOC103853639, LOC103853757, LOC103853781, LOC103853794, LOC103853865, LOC103854088, LOC103854089, LOC103854159, LOC103854187, LOC103854191, LOC103854286, LOC103854303, LOC103854400, LOC103854430, LOC103854441, LOC103854477, LOC103854561, LOC103854656, LOC103854676, LOC103854677, LOC103854715, LOC103854924, LOC103854925, LOC103854956,
LOC103854962, LOC103855065, LOC103855128, LOC103855246, LOC103855260, LOC103855279, LOC103855437, LOC103855581, LOC103855583, LOC103855589, LOC103855593, LOC103855698, LOC103855768, LOC103855775, LOC103855813, LOC103855843, LOC103855855, LOC103855938, LOC103855946, LOC103855948, LOC103856106, LOC103856227, LOC103856343, LOC103856425, LOC103856426,
LOC103856502, LOC103856503, LOC103856518, LOC103856894, LOC103856895, LOC103857015, LOC103857127, LOC103857166, LOC103857178, LOC103857213, LOC103857264, LOC103857265, LOC103857292, LOC103857298, LOC103857330, LOC103857556, LOC103857562, LOC103857670, LOC103857815, LOC103857866, LOC103857920, LOC103857951, LOC103858091, LOC103858116, LOC103858128,
LOC103858269, LOC103858515, LOC103858584, LOC103858649, LOC103858695, LOC103858708, LOC103858827, LOC103858828, LOC103858865, LOC103858866, LOC103858964, LOC103859080, LOC103859150, LOC103859185, LOC103859186, LOC103859192, LOC103859253, LOC103859256, LOC103859290, LOC103859303, LOC103859491, LOC103859601, LOC103859646, LOC103859817, LOC103860098,
LOC103860118, LOC103860276, LOC103860282, LOC103860312, LOC103860384, LOC103860551, LOC103860637, LOC103860763, LOC103860882, LOC103861025, LOC103861095, LOC103861240, LOC103861290, LOC103861466, LOC103861507, LOC103861651, LOC103861652, LOC103861698, LOC103861710, LOC103861787, LOC103861799, LOC103861824, LOC103862005, LOC103862104, LOC103862354,
LOC103862375, LOC103862396, LOC103862573, LOC103862653, LOC103862700, LOC103862701, LOC103862774, LOC103862775, LOC103862795, LOC103863088, LOC103863089, LOC103863104, LOC103863259, LOC103863441, LOC103863482, LOC103863493, LOC103863495, LOC103863501, LOC103863673, LOC103863852, LOC103863866, LOC103863878, LOC103864038, LOC103864039, LOC103864228,
LOC103864501, LOC103864555, LOC103864588, LOC103864770, LOC103864959, LOC103865010, LOC103865112, LOC103865192, LOC103865275, LOC103865365, LOC103865371, LOC103865372, LOC103865374, LOC103865375, LOC103865410, LOC103865421, LOC103865584, LOC103865673, LOC103865830, LOC103865891, LOC103865904, LOC103866001, LOC103866185, LOC103866222, LOC103866293,
LOC103866471, LOC103866516, LOC103866679, LOC103866707, LOC103866745, LOC103866786, LOC103867038, LOC103867039, LOC103867098, LOC103867101, LOC103867104, LOC103867354, LOC103867382, LOC103867530, LOC103867952, LOC103867989, LOC103868013, LOC103868051, LOC103868083, LOC103868381, LOC103868490, LOC103868633, LOC103869010, LOC103869300, LOC103869362,
LOC103869519, LOC103869624, LOC103869626, LOC103869637, LOC103869660, LOC103869684, LOC103869710, LOC103869838, LOC103869865, LOC103870002, LOC103870003, LOC103870161, LOC103870553, LOC103870644, LOC103870749, LOC103870790, LOC103870866, LOC103870877, LOC103871031, LOC103871258, LOC103871375, LOC103871392, LOC103871469, LOC103871479, LOC103871569,
LOC103871893, LOC103871897, LOC103871898, LOC103872194, LOC103872239, LOC103872274, LOC103872346, LOC103872401, LOC103872402, LOC103872454, LOC103872505, LOC103872776, LOC103872811, LOC103872826, LOC103872938, LOC103873010, LOC103873074, LOC103873184, LOC103873376, LOC103873465, LOC103873481, LOC103873545, LOC103873627, LOC103873661, LOC103873685,
LOC103873733, LOC103873784, LOC103873785, LOC103873879, LOC103873891, LOC103873907, LOC103874182, LOC103874225, LOC103874335, LOC103874336, LOC103874375, LOC103874452, LOC103874524, LOC103874572, LOC103874695, LOC103874753, LOC103874812, LOC103874929, LOC103874959, LOC103875135, LOC103875337, LOC103875379, LOC103875414, LOC103875427, TRNAA-AGC,
TRNAK-UUU, TRNAM-CAU, TRNAN-GUU, TRNAS-UGA

Regulon: LOC103869078 targets
